Organism: Solanum tuberosum
Source: MapMan bin assignment (Mercator4 v7, UniTato)

Genes assigned to this bin (1):
- Soltu.DM.11G008310

MapMan bin: Cell division > DNA replication > preinitiation > chromatin stabilizing factor *(TSK)
Identifier: 12.1.1.7
Parent bin: Cell division > DNA replication > preinitiation
